MapMan bin: Phytohormone action > ethylene
Species: Magnolia biondii
Database: MapMan bin assignment (PLAZA 5.0)
Identifier: 11.5
Parent bin: Phytohormone action
Child terms with annotated genes: Phytohormone action > ethylene > biosynthesis (14); Phytohormone action > ethylene > perception and signal transduction (18)

Phytohormone action > ethylene > biosynthesis (14):
MBI01_g01249_MAGBIO, MBI01_g02269_MAGBIO, MBI03_g28483_MAGBIO, MBI04_g15066_MAGBIO, MBI04_g37930_MAGBIO, MBI04_g41761_MAGBIO, MBI06_g35208_MAGBIO, MBI12_g19410_MAGBIO, MBI15_g21766_MAGBIO, MBI16_g09812_MAGBIO, MBI16_g11013_MAGBIO, MBI16_g14300_MAGBIO, MBI16_g26184_MAGBIO, MBI19_g03673_MAGBIO

Phytohormone action > ethylene > perception and signal transduction (18):
MBI01_g15750_MAGBIO, MBI01_g38637_MAGBIO, MBI04_g06280_MAGBIO, MBI04_g14275_MAGBIO, MBI04_g21134_MAGBIO, MBI04_g24602_MAGBIO, MBI04_g25313_MAGBIO, MBI04_g27133_MAGBIO, MBI04_g27135_MAGBIO, MBI04_g27271_MAGBIO, MBI05_g35188_MAGBIO, MBI07_g30986_MAGBIO, MBI12_g07083_MAGBIO, MBI13_g43840_MAGBIO, MBI18_g20361_MAGBIO, MBI18_g25088_MAGBIO, MBI19_g08247_MAGBIO, MBI19_g37617_MAGBIO
